One subsystem of AGORA2 Streptococcus bovis ATCC 700338, a genome-scale metabolic model of Streptococcus bovis ATCC 700338, version 2.01: 76 reactions and 3 genes.

1. 3-oxoacyl-[acyl-carrier-protein] synthase (n-C10:0), EC 2.3.1.41
   H+ + Malonyl-[acyl-carrier protein] + Octanoyl-ACP (n-C8:0ACP) -> 3-Oxodecanoyl-[acyl-carrier protein] + acyl carrier protein + CO2  (cytosol)
   Genes: HMPREF9319_RS01345 and HMPREF9319_RS01370
   MetaNetX MNXR81380

2. 3-oxoacyl-[acyl-carrier-protein] reductase (n-C10:0), EC 1.1.1.100
   3-Oxodecanoyl-[acyl-carrier protein] + H+ + NADPH <-> (R)-3-Hydroxydecanoyl-[acyl-carrier protein] + NADP+  (cytosol)
   Genes: HMPREF9319_RS01365
   MetaNetX MNXR68183

3. 10-methyl-undecanoyl-ACPmalonyl-[acyl-carrier-protein] C-acyltransferase (decarboxylating), EC 2.3.1.41
   10-methyl-undecanoyl-ACP + H+ + Malonyl-[acyl-carrier protein] -> 12-methyl-3-oxo-tridecanoyl-ACP + acyl carrier protein + CO2  (cytosol)
   Genes: HMPREF9319_RS01345 and HMPREF9319_RS01370
   MetaNetX MNXR47572

4. 12-methyl-3-oxo-tridecanoyl-ACPNADP+ oxidoreductase, EC 1.1.1.100
   12-methyl-3-oxo-tridecanoyl-ACP + H+ + NADPH <-> 12-methyl-3-hydroxy-tridecanoyl-ACP + NADP+  (cytosol)
   Genes: HMPREF9319_RS01365
   MetaNetX MNXR27700

5. 3-oxoacyl-[acyl-carrier-protein] synthase (n-C12:0), EC 2.3.1.41
   Decanoyl-ACP (n-C10:0ACP) + H+ + Malonyl-[acyl-carrier protein] -> 3-Oxododecanoyl-[acyl-carrier protein] + acyl carrier protein + CO2  (cytosol)
   Genes: HMPREF9319_RS01370 and HMPREF9319_RS01345
   MetaNetX MNXR81381

6. 3-oxoacyl-[acyl-carrier-protein] reductase (n-C12:0), EC 1.1.1.100
   3-Oxododecanoyl-[acyl-carrier protein] + H+ + NADPH <-> (R)-3-Hydroxydodecanoyl-[acyl-carrier protein] + NADP+  (cytosol)
   Genes: HMPREF9319_RS01365
   MetaNetX MNXR68184

7. 12-methyl-tridecanoyl-ACPmalonyl-[acyl-carrier-protein] C-acyltransferase (decarboxylating), EC 2.3.1.41
   12-methyl-tridecanoyl-ACP + H+ + Malonyl-[acyl-carrier protein] -> 14-methyl-3-oxo-pentadecanoyl-ACP + acyl carrier protein + CO2  (cytosol)
   Genes: HMPREF9319_RS01345 and HMPREF9319_RS01370
   MetaNetX MNXR47573

8. 14-methyl-3-oxo-pentadecanoyl-ACPNADP+ oxidoreductase, EC 1.1.1.100
   14-methyl-3-oxo-pentadecanoyl-ACP + H+ + NADPH <-> 14-methyl-3-hydroxy-pentadecanoyl-ACP + NADP+  (cytosol)
   Genes: HMPREF9319_RS01365
   MetaNetX MNXR27704

9. 3-oxoacyl-[acyl-carrier-protein] synthase (n-C14:0), EC 2.3.1.41
   Dodecanoyl-ACP (n-C12:0ACP) + H+ + Malonyl-[acyl-carrier protein] -> 3-Oxotetradecanoyl-[acyl-carrier protein] + acyl carrier protein + CO2  (cytosol)
   Genes: HMPREF9319_RS01345 and HMPREF9319_RS01370
   MetaNetX MNXR81382

10. 3-oxoacyl-[acyl-carrier-protein] reductase (n-C14:0), EC 1.1.1.100
   3-Oxotetradecanoyl-[acyl-carrier protein] + H+ + NADPH <-> (R)-3-Hydroxytetradecanoyl-[acyl-carrier protein] + NADP+  (cytosol)
   Genes: HMPREF9319_RS01365
   MetaNetX MNXR68185

11. 3-oxoacyl-[acyl-carrier-protein] synthase (n-C16:0), EC 2.3.1.41
   H+ + Malonyl-[acyl-carrier protein] + Myristoyl-ACP (n-C14:0ACP) -> 3-Oxohexadecanoyl-[acyl-carrier protein] + acyl carrier protein + CO2  (cytosol)
   Genes: HMPREF9319_RS01370 and HMPREF9319_RS01345
   MetaNetX MNXR81383

12. 3-oxoacyl-[acyl-carrier-protein] reductase (n-C16:0), EC 1.1.1.100
   3-Oxohexadecanoyl-[acyl-carrier protein] + H+ + NADPH <-> R-3-hydroxypalmitoyl-[acyl-carrier protein] + NADP+  (cytosol)
   Genes: HMPREF9319_RS01365
   MetaNetX MNXR68186

13. 3-oxoacyl-[acyl-carrier-protein] synthase (n-C18:0), EC 2.3.1.41
   H+ + Malonyl-[acyl-carrier protein] + Palmitoyl-ACP (n-C16:0ACP) -> 3-Oxooctadecanoyl-[acyl-carrier protein] + acyl carrier protein + CO2  (cytosol)
   Genes: HMPREF9319_RS01370 and HMPREF9319_RS01345
   MetaNetX MNXR79893

14. 3-oxoacyl-[acyl-carrier-protein] reductase (n-C18:0), EC 1.1.1.100
   3-Oxooctadecanoyl-[acyl-carrier protein] + H+ + NADPH <-> (R)-3-Hydroxyoctadecanoyl-[acyl-carrier protein] + NADP+  (cytosol)
   Genes: HMPREF9319_RS01365
   MetaNetX MNXR27735

15. 2-methylpropionyl-ACPmalonyl-[acyl-carrier-protein] C-acyltransferase (decarboxylating), EC 2.3.1.41
   2-methylpropionyl-ACP,isobutyryl-ACP + H+ + Malonyl-[acyl-carrier protein] -> 4-methyl-3-oxo-pentanoyl-ACP + acyl carrier protein + CO2  (cytosol)
   Genes: HMPREF9319_RS01345 and HMPREF9319_RS01370
   MetaNetX MNXR47568

16. 4-methyl-3-oxo-pentanoyl-ACPNADP+ oxidoreductase, EC 1.1.1.100
   4-methyl-3-oxo-pentanoyl-ACP + H+ + NADPH <-> 4-methyl-3-hydroxy-pentanoyl-ACP + NADP+  (cytosol)
   Genes: HMPREF9319_RS01365
   MetaNetX MNXR27684

17. 3-methylbutanoyl-ACPmalonyl-[acyl-carrier-protein] C-acyltransferase (decarboxylating), EC 2.3.1.41
   3-methylbutanoyl-ACP,isovaleryl-ACP + H+ + Malonyl-[acyl-carrier protein] -> 5-methyl-3-oxo-hexanoyl-ACP + acyl carrier protein + CO2  (cytosol)
   Genes: HMPREF9319_RS01345 and HMPREF9319_RS01370
   MetaNetX MNXR47561

18. 5-methyl-3-oxo-hexanoyl-ACPNADP+ oxidoreductase, EC 1.1.1.100
   5-methyl-3-oxo-hexanoyl-ACP + H+ + NADPH <-> 5-methyl-3-hydroxy-hexanoyl-ACP + NADP+  (cytosol)
   Genes: HMPREF9319_RS01365
   MetaNetX MNXR27659

19. 5-methyl-3-hydroxy-hexanoyl-ACP hydro-lyase, EC 4.2.1.59
   5-methyl-3-hydroxy-hexanoyl-ACP -> 5-methyl-trans-hex-2-enoyl-ACP + H2O  (cytosol)
   MetaNetX MNXR27660

20. 5-methyl-trans-hex-2-enoyl-ACPNAD+ oxidoreductase (A-specific), EC 1.3.1.9
   5-methyl-trans-hex-2-enoyl-ACP + H+ + NADH -> 5-methyl-hexanoyl-ACP + NAD+  (cytosol)
   MetaNetX MNXR27713

21. 5-methyl-hexanoyl-ACPmalonyl-[acyl-carrier-protein] C-acyltransferase (decarboxylating), EC 2.3.1.41
   5-methyl-hexanoyl-ACP + H+ + Malonyl-[acyl-carrier protein] -> 7-methyl-3-oxo-octanoyl-ACP + acyl carrier protein + CO2  (cytosol)
   Genes: HMPREF9319_RS01345 and HMPREF9319_RS01370
   MetaNetX MNXR47562

22. 7-methyl-3-oxo-octanoyl-ACPNADP+ oxidoreductase, EC 1.1.1.100
   7-methyl-3-oxo-octanoyl-ACP + H+ + NADPH <-> 7-methyl-3-hydroxy-octanoyl-ACP + NADP+  (cytosol)
   Genes: HMPREF9319_RS01365
   MetaNetX MNXR27663

23. 7-methyl-3-hydroxy-octanoyl-ACP hydro-lyase, EC 4.2.1.59
   7-methyl-3-hydroxy-octanoyl-ACP -> 7-methyl-trans-oct-2-enoyl-ACP + H2O  (cytosol)
   MetaNetX MNXR27664

24. 7-methyl-trans-oct-2-enoyl-ACPNAD+ oxidoreductase (A-specific), EC 1.3.1.9
   7-methyl-trans-oct-2-enoyl-ACP + H+ + NADH -> 7-methyl-octanoyl-ACP + NAD+  (cytosol)
   MetaNetX MNXR27714

25. 7-methyl-octanoyl-ACPmalonyl-[acyl-carrier-protein] C-acyltransferase (decarboxylating), EC 2.3.1.41
   7-methyl-octanoyl-ACP + H+ + Malonyl-[acyl-carrier protein] -> 9-methyl-3-oxo-decanoyl-ACP + acyl carrier protein + CO2  (cytosol)
   Genes: HMPREF9319_RS01370 and HMPREF9319_RS01345
   MetaNetX MNXR47563

26. 9-methyl-3-oxo-decanoyl-ACPNADP+ oxidoreductase, EC 1.1.1.100
   9-methyl-3-oxo-decanoyl-ACP + H+ + NADPH <-> 9-methyl-3-hydroxy-decanoyl-ACP + NADP+  (cytosol)
   Genes: HMPREF9319_RS01365
   MetaNetX MNXR27667

27. 9-methyl-3-hydroxy-decanoyl-ACP hydro-lyase, EC 4.2.1.59
   9-methyl-3-hydroxy-decanoyl-ACP -> 9-methyl-trans-dec-2-enoyl-ACP + H2O  (cytosol)
   MetaNetX MNXR27668

28. 9-methyl-trans-dec-2-enoyl-ACPNAD+ oxidoreductase (A-specific), EC 1.3.1.9
   9-methyl-trans-dec-2-enoyl-ACP + H+ + NADH -> 9-methyl-decanoyl-ACP + NAD+  (cytosol)
   MetaNetX MNXR27715

29. 9-methyl-decanoyl-ACPmalonyl-[acyl-carrier-protein] C-acyltransferase (decarboxylating), EC 2.3.1.41
   9-methyl-decanoyl-ACP + H+ + Malonyl-[acyl-carrier protein] -> 11-methyl-3-oxo-dodecanoyl-ACP + acyl carrier protein + CO2  (cytosol)
   Genes: HMPREF9319_RS01345 and HMPREF9319_RS01370
   MetaNetX MNXR47564

30. 11-methyl-3-oxo-dodecanoyl-ACPNADP+ oxidoreductase, EC 1.1.1.100
   11-methyl-3-oxo-dodecanoyl-ACP + H+ + NADPH <-> 11-methyl-3-hydroxy-dodecanoyl-ACP + NADP+  (cytosol)
   Genes: HMPREF9319_RS01365
   MetaNetX MNXR27671

31. 11-methyl-3-hydroxy-dodecanoyl-ACP hydro-lyase, EC 4.2.1.59
   11-methyl-3-hydroxy-dodecanoyl-ACP -> 11-methyl-trans-dodec-2-enoyl-ACP + H2O  (cytosol)
   MetaNetX MNXR27672

32. 11-methyl-trans-dodec-2-enoyl-ACPNAD+ oxidoreductase (A-specific), EC 1.3.1.9
   11-methyl-trans-dodec-2-enoyl-ACP + H+ + NADH -> 11-methyl-dodecanoyl-ACP + NAD+  (cytosol)
   MetaNetX MNXR27716

33. 11-methyl-dodecanoyl-ACPmalonyl-[acyl-carrier-protein] C-acyltransferase (decarboxylating), EC 2.3.1.41
   11-methyl-dodecanoyl-ACP + H+ + Malonyl-[acyl-carrier protein] -> 13-methyl-3-oxo-tetra-decanoyl-ACP + acyl carrier protein + CO2  (cytosol)
   Genes: HMPREF9319_RS01345 and HMPREF9319_RS01370
   MetaNetX MNXR47565

34. 13-methyl-3-oxo-tetra-decanoyl-ACPNADP+ oxidoreductase, EC 1.1.1.100
   13-methyl-3-oxo-tetra-decanoyl-ACP + H+ + NADPH <-> 13-methyl-3-hydroxy-tetra-decanoyl-ACP + NADP+  (cytosol)
   Genes: HMPREF9319_RS01365
   MetaNetX MNXR27675

35. 13-methyl-3-hydroxy-tetra-decanoyl-ACP hydro-lyase, EC 4.2.1.59
   13-methyl-3-hydroxy-tetra-decanoyl-ACP -> 13-methyl-trans-tetra-dec-2-enoyl-ACP + H2O  (cytosol)
   MetaNetX MNXR27676

36. 13-methyl-trans-tetra-dec-2-enoyl-ACPNAD+ oxidoreductase (A-specific), EC 1.3.1.9
   13-methyl-trans-tetra-dec-2-enoyl-ACP + H+ + NADH -> 13-methyl-tetra-decanoyl-ACP + NAD+  (cytosol)
   MetaNetX MNXR27717

37. 13-methyl-tetra-decanoyl-ACPmalonyl-[acyl-carrier-protein] C-acyltransferase (decarboxylating), EC 2.3.1.41
   13-methyl-tetra-decanoyl-ACP + H+ + Malonyl-[acyl-carrier protein] -> 15-methyl-3-oxo-hexa-decanoyl-ACP + acyl carrier protein + CO2  (cytosol)
   Genes: HMPREF9319_RS01370 and HMPREF9319_RS01345
   MetaNetX MNXR47566

38. 15-methyl-3-oxo-hexa-decanoyl-ACPNADP+ oxidoreductase, EC 1.1.1.100
   15-methyl-3-oxo-hexa-decanoyl-ACP + H+ + NADPH <-> 15-methyl-3-hydroxy-hexa-decanoyl-ACP + NADP+  (cytosol)
   Genes: HMPREF9319_RS01365
   MetaNetX MNXR27679

39. 15-methyl-3-hydroxy-hexa-decanoyl-ACP hydro-lyase, EC 4.2.1.59
   15-methyl-3-hydroxy-hexa-decanoyl-ACP -> 15-methyl-trans-hexa-dec-2-enoyl-ACP + H2O  (cytosol)
   MetaNetX MNXR27680

40. 15-methyl-trans-hexa-dec-2-enoyl-ACPNAD+ oxidoreductase (A-specific), EC 1.3.1.9
   15-methyl-trans-hexa-dec-2-enoyl-ACP + H+ + NADH -> 15-methyl-hexa-decanoyl-ACP + NAD+  (cytosol)
   MetaNetX MNXR27718

41. 4-methyl-3-oxo-hexanoyl-ACPmalonyl-[acyl-carrier-protein] C-acyltransferase (decarboxylating), EC 2.3.1.41
   2-methylbutanoyl-ACP,2-methylbutyryl-ACP + H+ + Malonyl-[acyl-carrier protein] -> 4-methyl-3-oxo-hexanoyl-ACP + acyl carrier protein + CO2  (cytosol)
   Genes: HMPREF9319_RS01345 and HMPREF9319_RS01370
   MetaNetX MNXR47554

42. 4-methyl-3-oxo-hexanoyl-ACPNADP+ oxidoreductase, EC 1.1.1.100
   4-methyl-3-oxo-hexanoyl-ACP + H+ + NADPH <-> 4-methyl-3-hydroxy-hexanoyl-ACP + NADP+  (cytosol)
   Genes: HMPREF9319_RS01365
   MetaNetX MNXR27634

43. 4-methyl-3-hydroxy-hexanoyl-ACP hydro-lyase, EC 4.2.1.59
   4-methyl-3-hydroxy-hexanoyl-ACP -> 4-methyl-trans-hex-2-enoyl-ACP + H2O  (cytosol)
   MetaNetX MNXR27635

44. 4-methyl-trans-hex-2-enoyl-ACPNAD+ oxidoreductase (A-specific), EC 1.3.1.9
   4-methyl-trans-hex-2-enoyl-ACP + H+ + NADH -> 4-methyl-hexanoyl-ACP + NAD+  (cytosol)
   MetaNetX MNXR27707

45. 4-methyl-hexanoyl-ACPmalonyl-[acyl-carrier-protein] C-acyltransferase (decarboxylating), EC 2.3.1.41
   4-methyl-hexanoyl-ACP + H+ + Malonyl-[acyl-carrier protein] -> 6-methyl-3-oxo-octanoyl-ACP + acyl carrier protein + CO2  (cytosol)
   Genes: HMPREF9319_RS01370 and HMPREF9319_RS01345
   MetaNetX MNXR47555

46. 6-methyl-3-oxo-octanoyl-ACPNADP+ oxidoreductase, EC 1.1.1.100
   6-methyl-3-oxo-octanoyl-ACP + H+ + NADPH <-> 6-methyl-3-hydroxy-octanoyl-ACP + NADP+  (cytosol)
   Genes: HMPREF9319_RS01365
   MetaNetX MNXR27638

47. 6-methyl-3-hydroxy-octanoyl-ACP hydro-lyase, EC 4.2.1.59
   6-methyl-3-hydroxy-octanoyl-ACP -> 6-methyl-trans-oct-2-enoyl-ACP + H2O  (cytosol)
   MetaNetX MNXR27639

48. 6-methyl-trans-oct-2-enoyl-ACPNAD+ oxidoreductase (A-specific), EC 1.3.1.9
   6-methyl-trans-oct-2-enoyl-ACP + H+ + NADH -> 6-methyl-octanoyl-ACP + NAD+  (cytosol)
   MetaNetX MNXR27708

49. 6-methyl-octanoyl-ACPmalonyl-[acyl-carrier-protein] C-acyltransferase (decarboxylating), EC 2.3.1.41
   6-methyl-octanoyl-ACP + H+ + Malonyl-[acyl-carrier protein] -> 8-methyl-3-oxo-decanoyl-ACP + acyl carrier protein + CO2  (cytosol)
   Genes: HMPREF9319_RS01370 and HMPREF9319_RS01345
   MetaNetX MNXR47556

50. 8-methyl-3-oxo-decanoyl-ACPNADP+ oxidoreductase, EC 1.1.1.100
   8-methyl-3-oxo-decanoyl-ACP + H+ + NADPH <-> 8-methyl-3-hydroxy-decanoyl-ACP + NADP+  (cytosol)
   Genes: HMPREF9319_RS01365
   MetaNetX MNXR27642

51. 8-methyl-3-hydroxy-decanoyl-ACP hydro-lyase, EC 4.2.1.59
   8-methyl-3-hydroxy-decanoyl-ACP -> 8-methyl-trans-dec-2-enoyl-ACP + H2O  (cytosol)
   MetaNetX MNXR27643

52. 8-methyl-trans-dec-2-enoyl-ACPNAD+ oxidoreductase (A-specific), EC 1.3.1.9
   8-methyl-trans-dec-2-enoyl-ACP + H+ + NADH -> 8-methyl-decanoyl-ACP + NAD+  (cytosol)
   MetaNetX MNXR27709

53. 8-methyl-decanoyl-ACPmalonyl-[acyl-carrier-protein] C-acyltransferase (decarboxylating), EC 2.3.1.41
   8-methyl-decanoyl-ACP + H+ + Malonyl-[acyl-carrier protein] -> 10-methyl-3-oxo-dodecanoyl-ACP + acyl carrier protein + CO2  (cytosol)
   Genes: HMPREF9319_RS01345 and HMPREF9319_RS01370
   MetaNetX MNXR47557

54. 10-methyl-3-oxo-dodecanoyl-ACPNADP+ oxidoreductase, EC 1.1.1.100
   10-methyl-3-oxo-dodecanoyl-ACP + H+ + NADPH <-> 10-methyl-3-hydroxy-dodecanoyl-ACP + NADP+  (cytosol)
   Genes: HMPREF9319_RS01365
   MetaNetX MNXR27646

55. 10-methyl-3-hydroxy-dodecanoyl-ACP hydro-lyase, EC 4.2.1.59
   10-methyl-3-hydroxy-dodecanoyl-ACP -> 10-methyl-trans-dodec-2-enoyl-ACP + H2O  (cytosol)
   MetaNetX MNXR27647

56. 10-methyl-trans-dodec-2-enoyl-ACPNAD+ oxidoreductase (A-specific), EC 1.3.1.9
   10-methyl-trans-dodec-2-enoyl-ACP + H+ + NADH -> 10-methyl-dodecanoyl-ACP + NAD+  (cytosol)
   MetaNetX MNXR27710

57. 10-methyl-dodecanoyl-ACPmalonyl-[acyl-carrier-protein] C-acyltransferase (decarboxylating), EC 2.3.1.41
   10-methyl-dodecanoyl-ACP + H+ + Malonyl-[acyl-carrier protein] -> 12-methyl-3-oxo-tetra-decanoyl-ACP + acyl carrier protein + CO2  (cytosol)
   Genes: HMPREF9319_RS01370 and HMPREF9319_RS01345
   MetaNetX MNXR47558

58. 12-methyl-3-oxo-tetra-decanoyl-ACPNADP+ oxidoreductase, EC 1.1.1.100
   12-methyl-3-oxo-tetra-decanoyl-ACP + H+ + NADPH <-> 12-methyl-3-hydroxy-tetra-decanoyl-ACP + NADP+  (cytosol)
   Genes: HMPREF9319_RS01365
   MetaNetX MNXR27650

59. 12-methyl-3-hydroxy-tetra-decanoyl-ACP hydro-lyase, EC 4.2.1.59
   12-methyl-3-hydroxy-tetra-decanoyl-ACP -> 12-methyl-trans-tetra-dec-2-enoyl-ACP + H2O  (cytosol)
   MetaNetX MNXR27651

60. 12-methyl-trans-tetra-dec-2-enoyl-ACPNAD+ oxidoreductase (A-specific), EC 1.3.1.9
   12-methyl-trans-tetra-dec-2-enoyl-ACP + H+ + NADH -> 12-methyl-tetra-decanoyl-ACP + NAD+  (cytosol)
   MetaNetX MNXR27711

61. 12-methyl-tetra-decanoyl-ACPmalonyl-[acyl-carrier-protein] C-acyltransferase (decarboxylating), EC 2.3.1.41
   12-methyl-tetra-decanoyl-ACP + H+ + Malonyl-[acyl-carrier protein] -> 14-methyl-3-oxo-hexa-decanoyl-ACP + acyl carrier protein + CO2  (cytosol)
   Genes: HMPREF9319_RS01370 and HMPREF9319_RS01345
   MetaNetX MNXR47559

62. 14-methyl-3-oxo-hexa-decanoyl-ACPNADP+ oxidoreductase, EC 1.1.1.100
   14-methyl-3-oxo-hexa-decanoyl-ACP + H+ + NADPH <-> 14-methyl-3-hydroxy-hexa-decanoyl-ACP + NADP+  (cytosol)
   Genes: HMPREF9319_RS01365
   MetaNetX MNXR27654

63. 14-methyl-3-hydroxy-hexa-decanoyl-ACP hydro-lyase, EC 4.2.1.59
   14-methyl-3-hydroxy-hexa-decanoyl-ACP -> 14-methyl-trans-hexa-dec-2-enoyl-ACP + H2O  (cytosol)
   MetaNetX MNXR27655

64. 14-methyl-trans-hexa-dec-2-enoyl-ACPNAD+ oxidoreductase (A-specific), EC 1.3.1.9
   14-methyl-trans-hexa-dec-2-enoyl-ACP + H+ + NADH -> 14-methyl-hexa-decanoyl-ACP + NAD+  (cytosol)
   MetaNetX MNXR27712

65. 4-methyl-pentanoyl-ACPmalonyl-[acyl-carrier-protein] C-acyltransferase (decarboxylating), EC 2.3.1.41
   4-methyl-pentanoyl-ACP + H+ + Malonyl-[acyl-carrier protein] -> 6-methyl-3-oxo-heptanoyl-ACP + acyl carrier protein + CO2  (cytosol)
   Genes: HMPREF9319_RS01370 and HMPREF9319_RS01345
   MetaNetX MNXR47569

66. 6-methyl-3-oxo-heptanoyl-ACPNADP+ oxidoreductase, EC 1.1.1.100
   6-methyl-3-oxo-heptanoyl-ACP + H+ + NADPH <-> 6-methyl-3-hydroxy-heptanoyl-ACP + NADP+  (cytosol)
   Genes: HMPREF9319_RS01365
   MetaNetX MNXR27688

67. 3-oxoacyl-[acyl-carrier-protein] synthase (n-C6:0), EC 2.3.1.41
   Butyryl-ACP (n-C4:0ACP) + H+ + Malonyl-[acyl-carrier protein] -> 3-Oxohexanoyl-[acyl-carrier protein] + acyl carrier protein + CO2  (cytosol)
   Genes: HMPREF9319_RS01370 and HMPREF9319_RS01345
   MetaNetX MNXR81385

68. 3-oxoacyl-[acyl-carrier-protein] reductase (n-C6:0), EC 1.1.1.100
   3-Oxohexanoyl-[acyl-carrier protein] + H+ + NADPH <-> (R)-3-Hydroxyhexanoyl-[acyl-carrier protein] + NADP+  (cytosol)
   Genes: HMPREF9319_RS01365
   MetaNetX MNXR68190

69. 6-methyl-heptanoyl-ACPmalonyl-[acyl-carrier-protein] C-acyltransferase (decarboxylating), EC 2.3.1.41
   6-methyl-heptanoyl-ACP + H+ + Malonyl-[acyl-carrier protein] -> 8-methyl-3-oxo-nonanoyl-ACP + acyl carrier protein + CO2  (cytosol)
   Genes: HMPREF9319_RS01345 and HMPREF9319_RS01370
   MetaNetX MNXR47570

70. 8-methyl-3-oxo-nonanoyl-ACPNADP+ oxidoreductase, EC 1.1.1.100
   8-methyl-3-oxo-nonanoyl-ACP + H+ + NADPH <-> 8-methyl-3-hydroxy-nonanoyl-ACP + NADP+  (cytosol)
   Genes: HMPREF9319_RS01365
   MetaNetX MNXR27692

71. 3-oxoacyl-[acyl-carrier-protein] synthase (n-C8:0), EC 2.3.1.41
   H+ + Hexanoyl-ACP (n-C6:0ACP) + Malonyl-[acyl-carrier protein] -> 3-Oxooctanoyl-[acyl-carrier protein] + acyl carrier protein + CO2  (cytosol)
   Genes: HMPREF9319_RS01345 and HMPREF9319_RS01370
   MetaNetX MNXR81386

72. 3-oxoacyl-[acyl-carrier-protein] reductase (n-C8:0), EC 1.1.1.100
   3-Oxooctanoyl-[acyl-carrier protein] + H+ + NADPH <-> (R)-3-Hydroxyoctanoyl-[acyl-carrier protein] + NADP+  (cytosol)
   Genes: HMPREF9319_RS01365
   MetaNetX MNXR68191

73. 8-methyl-nonanoyl-ACPmalonyl-[acyl-carrier-protein] C-acyltransferase (decarboxylating), EC 2.3.1.41
   8-methyl-nonanoyl-ACP + H+ + Malonyl-[acyl-carrier protein] -> 10-methyl-3-oxo-undecanoyl-ACP + acyl carrier protein + CO2  (cytosol)
   Genes: HMPREF9319_RS01345 and HMPREF9319_RS01370
   MetaNetX MNXR47571

74. 10-methyl-3-oxo-undecanoyl-ACPNADP+ oxidoreductase, EC 1.1.1.100
   10-methyl-3-oxo-undecanoyl-ACP + H+ + NADPH <-> 10-methyl-3-hydroxy-undecanoyl-ACP + NADP+  (cytosol)
   Genes: HMPREF9319_RS01365
   MetaNetX MNXR27696

75. beta-ketoacyl-ACP synthase, EC 2.3.1.41
   Acetyl-ACP + H+ + Malonyl-[acyl-carrier protein] -> acyl carrier protein + Acetoacetyl-ACP + CO2  (cytosol)
   Genes: HMPREF9319_RS01345 and HMPREF9319_RS01370
   MetaNetX MNXR83172

76. 3-oxoacyl-[acyl-carrier-protein] reductase (n-C4:0), EC 1.1.1.100
   Acetoacetyl-ACP + H+ + NADPH <-> (3R)-3-Hydroxyacyl-[acyl-carrier protein] + NADP+  (cytosol)
   Genes: HMPREF9319_RS01365
   MetaNetX MNXR74285

Genes: HMPREF9319_RS01365, HMPREF9319_RS01345, HMPREF9319_RS01370

Subsystem: Fatty acid synthesis